# Histidine metabolism - Remersonia thermophila
KEGG pathway rthe00340
Organism: Remersonia thermophila (Eukaryotes > Fungi > Ascomycetes > Sordariomycetes)
Genes are placed on KEGG's reference pathway by orthology. The organism may not use every step.
Class: Metabolism > Amino acid metabolism

Histidine biosynthesis, PRPP => histidine (module M00026, complete in this genome):
(1) 5-Phospho-alpha-D-ribose 1-diphosphate <=> 1-(5-Phospho-D-ribosyl)-ATP. 1-(5-Phospho-D-ribosyl)-ATP + Diphosphate <=> ATP + 5-Phospho-alpha-D-ribose 1-diphosphate (R01071, EC 2.4.2.17). Catalysed by ATP phosphoribosyltransferase: VTJ83DRAFT_2129 (98123009).
(2) 1-(5-Phospho-D-ribosyl)-ATP => Phosphoribosyl-AMP. 1-(5-Phospho-D-ribosyl)-ATP + H2O <=> Phosphoribosyl-AMP + Diphosphate (R04035, EC 3.6.1.31). Catalysed by phosphoribosyl-ATP pyrophosphohydrolase / phosphoribosyl-AMP cyclohydrolase / histidinol dehydrogenase: VTJ83DRAFT_2229 (98123120).
(3) Phosphoribosyl-AMP => 5-(5-Phospho-D-ribosylaminoformimino)-1-(5-phosphoribosyl)-imidazole-4-carboxamide. Phosphoribosyl-AMP + H2O <=> 5-(5-Phospho-D-ribosylaminoformimino)-1-(5-phosphoribosyl)-imidazole-4-carboxamide (R04037, EC 3.5.4.19). Catalysed by phosphoribosyl-ATP pyrophosphohydrolase / phosphoribosyl-AMP cyclohydrolase / histidinol dehydrogenase: VTJ83DRAFT_2229.
(4) 5-(5-Phospho-D-ribosylaminoformimino)-1-(5-phosphoribosyl)-imidazole-4-carboxamide <=> N-(5'-Phospho-D-1'-ribulosylformimino)-5-amino-1-(5''-phospho-D-ribosyl)-4-imidazolecarboxamide (R04640, EC 5.3.1.16). Catalysed by phosphoribosylformimino-5-aminoimidazole carboxamide ribotide isomerase: VTJ83DRAFT_998 (98129346).
(5) N-(5'-Phospho-D-1'-ribulosylformimino)-5-amino-1-(5''-phospho-D-ribosyl)-4-imidazolecarboxamide => D-erythro-1-(Imidazol-4-yl)glycerol 3-phosphate. N-(5'-Phospho-D-1'-ribulosylformimino)-5-amino-1-(5''-phospho-D-ribosyl)-4-imidazolecarboxamide + L-Glutamine <=> D-erythro-1-(Imidazol-4-yl)glycerol 3-phosphate + 1-(5'-Phosphoribosyl)-5-amino-4-imidazolecarboxamide + L-Glutamate (R04558, EC 4.3.2.10). Catalysed by imidazole glycerol-phosphate synthase: VTJ83DRAFT_4085 (98125179).
(6) D-erythro-1-(Imidazol-4-yl)glycerol 3-phosphate => 3-(Imidazol-4-yl)-2-oxopropyl phosphate. Reaction R03457. No gene is listed for this step.
(7) 3-(Imidazol-4-yl)-2-oxopropyl phosphate <=> L-Histidinol phosphate. L-Histidinol phosphate + 2-Oxoglutarate <=> 3-(Imidazol-4-yl)-2-oxopropyl phosphate + L-Glutamate (R03243, EC 2.6.1.9). Catalysed by histidinol-phosphate aminotransferase: VTJ83DRAFT_4261 (98125375).
(8) L-Histidinol phosphate => L-Histidinol. L-Histidinol phosphate + H2O <=> L-Histidinol + Orthophosphate (R03013, EC 3.1.3.15). Catalysed by histidinol-phosphatase (PHP family): VTJ83DRAFT_4274 (98125389).
(9) L-Histidinol => L-Histidinal. L-Histidinol + NAD+ <=> L-Histidinal + NADH + H+ (R03012, EC 1.1.1.23). Catalysed by phosphoribosyl-ATP pyrophosphohydrolase / phosphoribosyl-AMP cyclohydrolase / histidinol dehydrogenase: VTJ83DRAFT_2229.
(10) L-Histidinal => L-Histidine. L-Histidinal + H2O + NAD+ <=> L-Histidine + NADH + H+ (R01163, EC 1.1.1.23). Catalysed by phosphoribosyl-ATP pyrophosphohydrolase / phosphoribosyl-AMP cyclohydrolase / histidinol dehydrogenase: VTJ83DRAFT_2229.

Ergothioneine biosynthesis, fungi, histidine => ergothioneine (module M01061, partly present):
(1) L-Histidine => Hercynine. L-Histidine + 3 S-Adenosyl-L-methionine + H+ <=> Hercynine + 3 S-Adenosyl-L-homocysteine (R01169, EC 2.1.1.44). Catalysed by L-histidine Nalpha-methyltransferase / hercynylcysteine S-oxide synthase: VTJ83DRAFT_4707 (98125870).
(2) Hercynine => S-(Hercyn-2-yl)-L-cysteine S-oxide. Hercynine + L-Cysteine + Oxygen <=> S-(Hercyn-2-yl)-L-cysteine S-oxide + H2O (R11014, EC 1.21.3.10). Catalysed by L-histidine Nalpha-methyltransferase / hercynylcysteine S-oxide synthase: VTJ83DRAFT_4707.
(3) S-(Hercyn-2-yl)-L-cysteine S-oxide => Ergothioneine. Reaction R11023. No gene is listed for this step.

Further reactions:
* Imidazole-4-acetaldehyde => Imidazole-4-acetate. Imidazole-4-acetaldehyde + NAD+ + H2O <=> Imidazole-4-acetate + NADH + H+ (R04065, EC 1.2.1.3). Catalysed by aldehyde dehydrogenase (NAD+): VTJ83DRAFT_1011 (98121768), VTJ83DRAFT_6328 (98127671), VTJ83DRAFT_6996 (98128412).
* Carnosine => beta-Alanyl-N(pi)-methyl-L-histidine. S-Adenosyl-L-methionine + Carnosine <=> S-Adenosyl-L-homocysteine + beta-Alanyl-N(pi)-methyl-L-histidine (R02144, EC 2.1.1.22). Catalysed by carnosine N-methyltransferase: VTJ83DRAFT_3370 (98124385).

Modules complete in this genome:
* Histidine biosynthesis, PRPP => histidine (M00026)
